# Cell wall organisation > pectin > rhamnogalacturonan I > modification and degradation > alpha-L-arabinofuranosidase activities

Organism: Lupinus albus
Source: MapMan bin assignment (PLAZA 5.0)

Cell wall organisation > pectin > rhamnogalacturonan I > modification and degradation > alpha-L-arabinofuranosidase activities > bifunctional alpha-L-arabinofuranosidase and beta-D-xylosidase (ASD) (6):
Lalb_Chr08g0239981 Lalb_Chr14g0365361 Lalb_Chr22g0358201 Lalb_Chr22g0358211 Lalb_Chr22g0358231 Lalb_Chr22g0358251

Cell wall organisation > pectin > rhamnogalacturonan I > modification and degradation > alpha-L-arabinofuranosidase activities > bifunctional alpha-L-arabinofuranosidase and beta-D-xylosidase (BXL) (12):
Lalb_Chr02g0146771, Lalb_Chr07g0189471, Lalb_Chr08g0241911, Lalb_Chr09g0325751, Lalb_Chr10g0102241, Lalb_Chr15g0089311, Lalb_Chr18g0058881, Lalb_Chr18g0060631, Lalb_Chr18g0060641, Lalb_Chr20g0114671, Lalb_Chr20g0120951, Lalb_Chr20g0123131

Identifier: 21.3.2.2.4
Parent bin: Cell wall organisation > pectin > rhamnogalacturonan I > modification and degradation
Child terms with annotated genes: Cell wall organisation > pectin > rhamnogalacturonan I > modification and degradation > alpha-L-arabinofuranosidase activities > bifunctional alpha-L-arabinofuranosidase and beta-D-xylosidase (ASD) (6); Cell wall organisation > pectin > rhamnogalacturonan I > modification and degradation > alpha-L-arabinofuranosidase activities > bifunctional alpha-L-arabinofuranosidase and beta-D-xylosidase (BXL) (12)
